EMBL GEMs Corynebacterium marinum DSM 44953: Transport, Outer Membrane Porin
Organism: Corynebacterium marinum DSM 44953
32 reactions.
The model file names no subsystems; reactions are grouped by the subsystem or pathway that their identifiers have in BiGG, VMH, KEGG or MetaCyc, so a group may be only a fragment of its pathway.

- L-alanine-D-glutamate-meso-2,6-diaminoheptanedioate [extracellular space] ⇌ L-alanine-D-glutamate-meso-2,6-diaminoheptanedioate [periplasm]. LalaDgluMdap (tripeptide) transport via diffusion (extracellular to periplasm), no gene assigned.
- L-alanine-D-glutamate-meso-2,6-diaminoheptanedioate-D-alanine [extracellular space] ⇌ L-alanine-D-glutamate-meso-2,6-diaminoheptanedioate-D-alanine [periplasm]. LalaDgluMdapDala (pentapeptide) transport via diffusion (extracellular to periplasm), no gene assigned.
- 4-Aminobutanoate [extracellular space] ⇌ 4-Aminobutanoate [periplasm]. 4-aminobutyrate transport via diffusion (extracellular to periplasm), no gene assigned.
- D-Alanyl-D-alanine [extracellular space] ⇌ D-Alanyl-D-alanine [periplasm]. D-alanyl-D-alanine (DalaDala) transport via diffusion (extracellular to periplasm), no gene assigned.
- N-Acetyl-D-glucosamine(anhydrous)N-Acetylmuramic acid [extracellular space] ⇌ N-Acetyl-D-glucosamine(anhydrous)N-Acetylmuramic acid [periplasm]. GlcNAc-anhMurNAc transport via diffusion (extracellular to periplasm), no gene assigned.
- L-Arabinose [extracellular space] ⇌ L-Arabinose [periplasm]. L-arabinose transport via diffusion (extracellular to periplasm), no gene assigned.
- Arsenite [extracellular space] ⇌ Arsenite [periplasm]. Arsenite transport via diffusion (extracellular to periplasm), no gene assigned.
- L-Aspartate [extracellular space] ⇌ L-Aspartate [periplasm]. L-aspartate transport via diffusion (extracellular to periplasm), no gene assigned.
- Cadmium [extracellular space] ⇌ Cadmium [periplasm]. Cadmium (Cd+2) transport via diffusion (extracellular to periplasm), no gene assigned.
- Choline [extracellular space] ⇌ Choline [periplasm]. Choline transport via diffusion (extracellular to periplasm), no gene assigned.
- Citrate [extracellular space] ⇌ Citrate [periplasm]. Citrate transport via diffusion (extracellular to periplasm), no gene assigned.
- Chloride [extracellular space] ⇌ Chloride [periplasm]. Chloride (Cl-1) transport via diffusion (extracellular to periplasm), no gene assigned.
- D-Alanine [extracellular space] ⇌ D-Alanine [periplasm]. D-Alanine transport via diffusion (extracellular to periplasm), no gene assigned.
- Fe2+ [extracellular space] ⇌ Fe2+ [periplasm]. Iron (II) transport via diffusion (extracellular to periplasm), no gene assigned.
- Fumarate [extracellular space] ⇌ Fumarate [periplasm]. Fumarate transport via diffusion (extracellular to periplasm), no gene assigned.
- H2O [extracellular space] ⇌ H2O [periplasm]. H2O transport via diffusion (extracellular to periplasm), spontaneous (no gene).
- Hg2+ [extracellular space] ⇌ Hg2+ [periplasm]. Mercury (Hg+2) transport via diffusion (extracellular to periplasm), no gene assigned.
- Isocitrate [extracellular space] ⇌ Isocitrate [periplasm]. Citrate transport via diffusion extracellular to periplasm, no gene assigned.
- L-Malate [extracellular space] ⇌ L-Malate [periplasm]. Malate transport via diffusion (extracellular to periplasm), no gene assigned.
- Melibiose [extracellular space] ⇌ Melibiose [periplasm]. Melibiose transport via diffusion (extracellular to periplasm), no gene assigned.
- Magnesium [extracellular space] ⇌ Magnesium [periplasm]. Magnesium (Mg+2) transport via diffusion (extracellular to periplasm), no gene assigned.
- Mn2+ [extracellular space] ⇌ Mn2+ [periplasm]. Manganese (Mn+2) transport via diffusion (extracellular to periplasm), no gene assigned.
- Ammonium [extracellular space] ⇌ Ammonium [periplasm]. Ammonia transport via diffusion (extracellular to periplasm), spontaneous (no gene).
- Nitrite [extracellular space] ⇌ Nitrite [periplasm]. Nitrite transport via diffusion (extracellular to periplasm), no gene assigned.
- Nitrate [extracellular space] ⇌ Nitrate [periplasm]. Nitrate transport via diffusion (extracellular to periplasm), no gene assigned.
- Ornithine [extracellular space] ⇌ Ornithine [periplasm]. Ornithine transport via diffusion (extracellular to periplasm), no gene assigned.
- Phosphate [extracellular space] ⇌ Phosphate [periplasm]. Phosphate transport via diffusion (extracellular to periplasm), no gene assigned.
- Propionate (n-C3:0) [extracellular space] ⇌ Propionate (n-C3:0) [periplasm]. Propionate transport via diffusion, no gene assigned.
- D-Ribose [extracellular space] ⇌ D-Ribose [periplasm]. Ribose transport via diffusion (extracellular to periplasm), no gene assigned.
- Shikimate [extracellular space] ⇌ Shikimate [periplasm]. Shikimate transport via diffusion (extracellular to periplasm), no gene assigned.
- UMP [extracellular space] ⇌ UMP [periplasm]. UMP transport via diffusion (extracellular to periplasm), no gene assigned.
- Uracil [extracellular space] ⇌ Uracil [periplasm]. Uracil transport via diffusion (extracellular to periplasm), no gene assigned.